Butanoate metabolism - Tannerella forsythia
KEGG pathway tfo00650
Organism: Tannerella forsythia (Prokaryotes > Bacteria > Bacteroidota > Tannerella)
The steps and any description are KEGG's general ones. This genome's genes are matched to them by orthology.
Class: Metabolism > Carbohydrate metabolism

Reactions
  Succinate <=> Fumarate. Quinone + Succinate <=> Hydroquinone + Fumarate (R02164, EC 1.3.5.1). Catalysed by succinate dehydrogenase flavoprotein subunit: sdhA (BFO_1637); succinate dehydrogenase iron-sulfur subunit: BFO_1638; succinate dehydrogenase cytochrome b subunit: sdhC (BFO_1636).
  Pyruvate => Acetyl-CoA. 2 Reduced ferredoxin + Acetyl-CoA + CO2 + 2 H+ <=> 2 Oxidized ferredoxin + Pyruvate + CoA (R01196, EC 1.2.7.1, 1.2.7.11). Catalysed by 2-oxoglutarate/2-oxoacid ferredoxin oxidoreductase subunit alpha: BFO_1760, BFO_2835; 2-oxoglutarate/2-oxoacid ferredoxin oxidoreductase subunit beta: BFO_1761, BFO_2833; pyruvate-ferredoxin/flavodoxin oxidoreductase: nifJ (BFO_3126).
  Butanoyl-CoA => Crotonoyl-CoA. Butanoyl-CoA + FAD <=> FADH2 + Crotonoyl-CoA (R01175, EC 1.3.8.1). Catalysed by butyryl-CoA dehydrogenase: bcd (BFO_1489).
  4-Hydroxybutanoic acid <=> Succinate semialdehyde. 4-Hydroxybutanoic acid + NAD+ <=> Succinate semialdehyde + NADH + H+ (R01644, EC 1.1.1.61). Catalysed by 4-hydroxybutyrate dehydrogenase: BFO_1487.
  Vinylacetyl-CoA <=> Crotonoyl-CoA (R03031, EC 5.3.3.3). Catalysed by 4-hydroxybutyryl-CoA dehydratase / vinylacetyl-CoA-Delta-isomerase: abfD (BFO_1484).
  Glutaconyl-1-CoA => Crotonoyl-CoA. Glutaconyl-1-CoA <=> Crotonoyl-CoA + CO2 (R03028, EC 1.3.8.6, 7.2.4.5). Catalysed by carboxybiotin decarboxylase: oadB (BFO_0962); glutaconyl-CoA/methylmalonyl-CoA decarboxylase subunit gamma: BFO_0963.
  4-Hydroxybutanoic acid <=> 4-Hydroxybutyryl-CoA. 4-Hydroxybutanoic acid + Acetyl-CoA <=> 4-Hydroxybutyryl-CoA + Acetate (R05336, EC 2.8.3.-). Catalysed by 4-hydroxybutyrate CoA-transferase: cat (BFO_1486).
  4-Hydroxybutyryl-CoA <=> Crotonoyl-CoA. 4-Hydroxybutyryl-CoA <=> Crotonoyl-CoA + H2O (R10782, EC 4.2.1.120). Catalysed by 4-hydroxybutyryl-CoA dehydratase / vinylacetyl-CoA-Delta-isomerase: abfD.
  Succinyl-CoA => Succinate semialdehyde. Succinyl-CoA + NADPH + H+ <=> Succinate semialdehyde + NADP+ + CoA (R09280, EC 1.2.1.76). Catalysed by succinate-semialdehyde dehydrogenase: BFO_1488.
